Reactions with no subsystem in unclassified Prevotella (metagenomic species pangenome msp_0549) (part 4 of 4)
Subsystem of Gut microbiome atlas model msp_0549, a genome-scale metabolic model of unclassified Prevotella (metagenomic species pangenome msp_0549). It holds 640 reactions.

485. enoyl-[acyl-carrier-protein] reductase (NADH) (n-C16:1) (rxn08394), EC 1.3.1.9
   NADH + H+ + trans-3-cis-9-palmitoleoyl-[acyl-carrier protein] -> NAD + Hexadecenoyl-ACP  (cytosol)

486. enoyl-[acyl-carrier-protein] reductase (NADPH) (n-C16:1) (rxn08395), EC 1.3.1.10
   NADPH + H+ + trans-3-cis-9-palmitoleoyl-[acyl-carrier protein] -> NADP + Hexadecenoyl-ACP  (cytosol)

487. enoyl-[acyl-carrier-protein] reductase (NADH) (n-C18:0) (rxn08396), EC 1.3.1.9
   NADH + H+ + trans-octadec-2-enoyl-[acyl-carrier protein] -> NAD + Octadecanoyl-ACP  (cytosol)

488. enoyl-[acyl-carrier-protein] reductase (NADPH) (n-C18:0) (rxn08397), EC 1.3.1.10
   NADPH + H+ + trans-octadec-2-enoyl-[acyl-carrier protein] -> NADP + Octadecanoyl-ACP  (cytosol)

489. enoyl-[acyl-carrier-protein] reductase (NADH) (n-C18:1) (rxn08398), EC 1.3.1.9
   NADH + H+ + trans-3-cis-11-vacceoyl-[acyl-carrier protein] -> NAD + Octadecenoyl-ACP  (cytosol)

490. enoyl-[acyl-carrier-protein] reductase (NADPH) (n-C18:1) (rxn08399), EC 1.3.1.10
   NADPH + H+ + trans-3-cis-11-vacceoyl-[acyl-carrier protein] -> NADP + Octadecenoyl-ACP  (cytosol)

491. 3-hydroxyacyl-CoA dehydratase (3-hydroxyoctadecanoyl-CoA) (rxn08413), EC 4.2.1.17
   H2O + (2E)-Octadecenoyl-CoA -> (S)-3-Hydroxyoctadecanoyl-CoA  (cytosol)

492. fatty-acid-CoA ligase (decanoate transport via vectoral Co-A coupling) (rxn08448), EC 6.2.1.3
   ATP + CoA + H+ + Decanoate -> PPi + AMP + Decanoyl-CoA  (cytosol)

493. fatty-acid-CoA ligase (hexanoate transport via vectoral Co-A coupling) (rxn08456), EC 6.2.1.3
   ATP + CoA + H+ + Hexanoate -> PPi + AMP + Hexanoyl-CoA  (cytosol)

494. fatty-acid-CoA ligase (octanoate transport via vectoral Co-A coupling) (rxn08457), EC 6.2.1.3
   ATP + CoA + H+ + octanoate -> PPi + AMP + Octanoyl-CoA  (cytosol)

495. Glycerophosphodiester phosphodiesterase (Glycerophosphoserine) (rxn08668), EC 3.1.4.46
   H2O + Glycerophosphoserine -> L-Serine + Glycerol-3-phosphate  (cytosol)

496. 2,3-Dihydroxybenzoate:L-serine ligase (rxn01097), EC 6.3.2.14
   ATP + L-Serine + 2,3-Dihydroxybenzoate -> ADP + Phosphate + H+ + 2,3-Dihydroxy-N-benzoyl-L-serine  (cytosol)

497. 2,3-Dihydroxybenzoate:L-serine ligase (rxn01098), EC 6.3.2.14
   ATP + L-Serine + 2,3-Dihydroxybenzoate -> PPi + AMP + 2,3-Dihydroxy-N-benzoyl-L-serine  (cytosol)

498. Phosphatidylserine syntase (Ecoli) (rxn10111), EC 2.7.8.8
   L-Serine + CDP-diacylglycerol -> CMP + phosphatidylserine (Ecoli)  (cytosol)

499. Phosphatidylserine decarboxylase (Ecoli) (rxn10110), EC 4.1.1.65
   H+ + phosphatidylserine (Ecoli) -> CO2 + Phosphatidylethanolamine (Ecoli)  (cytosol)

500. L-Lactate dehydrogenase (ubiquinone) (rxn08792), EC 1.1.2.3
   L-Lactate + Ubiquinone-8 -> Pyruvate + Ubiquinol-8  (cytosol)

501. L-Lactate dehydrogenase (menaquinone) (rxn08793), EC 1.1.2.3
   L-Lactate + Menaquinone 8 -> Pyruvate + Menaquinol 8  (cytosol)

502. Lysophospholipase L1 (2-acylglycerophosphoethanolamine, n-C12:0) (periplasm) (rxn08803), EC 3.1.1.5
   H2O + 1-Acyl-sn-glycero-3-phosphoethanolamine dodecanoyl -> H+ + Glycerophosphoethanolamine + ddca  (cytosol)

503. Lysophospholipase L1 (2-acylglycerophosphoethanolamine, n-C14:0) (periplasm) (rxn08804), EC 3.1.1.5
   H2O + 1-Acyl-sn-glycero-3-phosphoethanolamine tetradecanoyl -> H+ + Glycerophosphoethanolamine + Myristic acid  (cytosol)

504. Lysophospholipase L1 (2-acylglycerophosphoethanolamine, n-C14:1) (periplasm) (rxn08805), EC 3.1.1.5
   H2O + 1-Acyl-sn-glycero-3-phosphoethanolamine tetradec-7-enoyl -> H+ + Glycerophosphoethanolamine + tetradecenoate  (cytosol)

505. Lysophospholipase L1 (2-acylglycerophosphoethanolamine, n-C16:0) (periplasm) (rxn08806), EC 3.1.1.5
   H2O + 1-Acyl-sn-glycero-3-phosphoethanolamine hexadecanoyl -> H+ + Palmitate + Glycerophosphoethanolamine  (cytosol)

506. Lysophospholipase L1 (2-acylglycerophosphoethanolamine, n-C16:1) (periplasm) (rxn08807), EC 3.1.1.5
   H2O + 1-Acyl-sn-glycero-3-phosphoethanolamine hexadec-9-enoyl -> H+ + Glycerophosphoethanolamine + hexadecenoate  (cytosol)

507. Lysophospholipase L1 (2-acylglycerophosphoethanolamine, n-C18:0) (periplasm) (rxn08808), EC 3.1.1.5
   H2O + H+ + L-2-Lysophosphatidylethanolamine -> Glycerophosphoethanolamine + ocdca  (cytosol)

508. Lysophospholipase L1 (2-acylglycerophosphoethanolamine, n-C18:1) (periplasm) (rxn08809), EC 3.1.1.5
   H2O + L-2-Lysophosphatidylethanolamine -> H+ + Glycerophosphoethanolamine + octadecenoate  (cytosol)

509. Lysophospholipase L1 (2-acylglycerophosphoglycerol, n-C12:0) (periplasm) (rxn08810), EC 3.1.1.5
   H2O + 1-Acyl-sn-glycero-3-phosphoglycerol dodecanoyl -> H+ + ddca + Glycerophosphoglycerol  (cytosol)

510. Glycerophosphodiester phosphodiesterase (Glycerophosphoglycerol) (rxn08669), EC 3.1.4.46
   H2O + Glycerophosphoglycerol -> Glycerol-3-phosphate + Glycerol  (cytosol)

511. Lysophospholipase L1 (2-acylglycerophosphoglycerol, n-C14:0) (periplasm) (rxn08811), EC 3.1.1.5
   H2O + 1-Acyl-sn-glycero-3-phosphoglycerol tetradecanoyl -> H+ + Glycerophosphoglycerol + Myristic acid  (cytosol)

512. Lysophospholipase L1 (2-acylglycerophosphoglycerol, n-C14:1) (periplasm) (rxn08812), EC 3.1.1.5
   H2O + 1-Acyl-sn-glycero-3-phosphoglycerol tetradec-7-enoyl -> H+ + Glycerophosphoglycerol + tetradecenoate  (cytosol)

513. Lysophospholipase L1 (2-acylglycerophosphoglycerol, n-C16:0) (periplasm) (rxn08813), EC 3.1.1.5
   H2O + 1-Acyl-sn-glycero-3-phosphoglycerol hexadecanoyl -> H+ + Palmitate + Glycerophosphoglycerol  (cytosol)

514. Lysophospholipase L1 (2-acylglycerophosphoglycerol, n-C16:1) (periplasm) (rxn08814), EC 3.1.1.5
   H2O + 1-Acyl-sn-glycero-3-phosphoglycerol hexadec-9-enoyl -> H+ + Glycerophosphoglycerol + hexadecenoate  (cytosol)

515. Lysophospholipase L1 (2-acylglycerophosphoglycerol, n-C18:0) (periplasm) (rxn08815), EC 3.1.1.5
   H2O + 1-Acyl-sn-glycero-3-phosphoglycerol octadecanoyl -> H+ + ocdca + Glycerophosphoglycerol  (cytosol)

516. Lysophospholipase L1 (2-acylglycerophosphoglycerol, n-C18:1) (periplasm) (rxn08816), EC 3.1.1.5
   H2O + 1-Acyl-sn-glycero-3-phosphoglycerol octadec-11-enoyl -> H+ + Glycerophosphoglycerol + octadecenoate  (cytosol)

517. Lysophospholipase L2 (2-acylglycerophosphotidate, n-C12:0) (rxn08817), EC 3.1.1.5
   H2O + 2-dodecanoyl-sn-glycerol 3-phosphate -> H+ + Glycerol-3-phosphate + ddca  (cytosol)

518. Lysophospholipase L2 (2-acylglycerophosphotidate, n-C14:0) (rxn08818), EC 3.1.1.5
   H2O + 2-tetradecanoyl-sn-glycerol 3-phosphate -> H+ + Glycerol-3-phosphate + Myristic acid  (cytosol)

519. Lysophospholipase L2 (2-acylglycerophosphotidate, n-C14:1) (rxn08819), EC 3.1.1.5
   H2O + 2-tetradec-7-enoyl-sn-glycerol 3-phosphate -> H+ + Glycerol-3-phosphate + tetradecenoate  (cytosol)

520. Lysophospholipase L2 (2-acylglycerophosphotidate, n-C16:0) (rxn08820), EC 3.1.1.5
   H2O + 2-hexadecanoyl-sn-glycerol 3-phosphate -> H+ + Glycerol-3-phosphate + Palmitate  (cytosol)

521. Lysophospholipase L2 (2-acylglycerophosphotidate, n-C16:1) (rxn08821), EC 3.1.1.5
   H2O + 2-hexadec-9-enoyl-sn-glycerol 3-phosphate -> H+ + Glycerol-3-phosphate + hexadecenoate  (cytosol)

522. Lysophospholipase L2 (2-acylglycerophosphotidate, n-C18:0) (rxn08822), EC 3.1.1.5
   H2O + 2-octadecanoyl-sn-glycerol 3-phosphate -> H+ + Glycerol-3-phosphate + ocdca  (cytosol)

523. Lysophospholipase L2 (2-acylglycerophosphotidate, n-C18:1) (rxn08823), EC 3.1.1.5
   H2O + 2-octadec-11-enoyl-sn-glycerol 3-phosphate -> H+ + Glycerol-3-phosphate + octadecenoate  (cytosol)

524. Lysophospholipase L2 (2-acylglycerophosphoethanolamine, n-C12:0) (rxn08838), EC 3.1.1.5
   H2O + 2-Acyl-sn-glycero-3-phosphoethanolamine dodecanoyl -> H+ + Glycerophosphoethanolamine + ddca  (cytosol)

525. Lysophospholipase L2 (2-acylglycerophosphoethanolamine, n-C14:0) (rxn08839), EC 3.1.1.5
   H2O + 2-Acyl-sn-glycero-3-phosphoethanolamine tetradecanoyl -> H+ + Glycerophosphoethanolamine + Myristic acid  (cytosol)

526. Lysophospholipase L2 (2-acylglycerophosphoethanolamine, n-C14:1) (rxn08840), EC 3.1.1.5
   H2O + 2-Acyl-sn-glycero-3-phosphoethanolamine tetradec-7-enoyl -> H+ + Glycerophosphoethanolamine + tetradecenoate  (cytosol)

527. Lysophospholipase L2 (2-acylglycerophosphoethanolamine, n-C16:0) (rxn08841), EC 3.1.1.5
   H2O + 2-Acyl-sn-glycero-3-phosphoethanolamine (n-C16:0) -> H+ + Palmitate + Glycerophosphoethanolamine  (cytosol)

528. Lysophospholipase L2 (2-acylglycerophosphoethanolamine, n-C16:1) (rxn08842), EC 3.1.1.5
   H2O + 2-Acyl-sn-glycero-3-phosphoethanolamine hexadec-9-enoyl -> H+ + Glycerophosphoethanolamine + hexadecenoate  (cytosol)

529. Lysophospholipase L2 (2-acylglycerophosphoethanolamine, n-C18:0) (rxn08843), EC 3.1.1.5
   H2O + 2-Acyl-sn-glycero-3-phosphoethanolamine (n-C18:0) -> H+ + Glycerophosphoethanolamine + ocdca  (cytosol)

530. Lysophospholipase L2 (2-acylglycerophosphoethanolamine, n-C18:1) (rxn08844), EC 3.1.1.5
   H2O + 2-Acyl-sn-glycero-3-phosphoethanolamine octadec-11-enoyl -> H+ + Glycerophosphoethanolamine + octadecenoate  (cytosol)

531. Lysophospholipase L2 (2-acylglycerophosphoglycerol, n-C12:0) (rxn08845), EC 3.1.1.5
   H2O + 2-Acyl-sn-glycero-3-phosphoglycerol dodecanoyl -> H+ + ddca + Glycerophosphoglycerol  (cytosol)

532. Lysophospholipase L2 (2-acylglycerophosphoglycerol, n-C14:0) (rxn08846), EC 3.1.1.5
   H2O + 2-Acyl-sn-glycero-3-phosphoglycerol tetradecanoyl -> H+ + Glycerophosphoglycerol + Myristic acid  (cytosol)

533. Lysophospholipase L2 (2-acylglycerophosphoglycerol, n-C14:1) (rxn08847), EC 3.1.1.5
   H2O + 2-Acyl-sn-glycero-3-phosphoglycerol tetradec-7-enoyl -> H+ + Glycerophosphoglycerol + tetradecenoate  (cytosol)

534. Lysophospholipase L2 (2-acylglycerophosphoglycerol, n-C16:0) (rxn08848), EC 3.1.1.5
   H2O + 2-Acyl-sn-glycero-3-phosphoglycerol hexadecanoyl -> H+ + Palmitate + Glycerophosphoglycerol  (cytosol)

535. Lysophospholipase L2 (2-acylglycerophosphoglycerol, n-C16:1) (rxn08849), EC 3.1.1.5
   H2O + 2-Acyl-sn-glycero-3-phosphoglycerol hexadec-9-enoyl -> H+ + Glycerophosphoglycerol + hexadecenoate  (cytosol)

536. Lysophospholipase L2 (2-acylglycerophosphoglycerol, n-C18:0) (rxn08850), EC 3.1.1.5
   H2O + 2-Acyl-sn-glycero-3-phosphoglycerol octadecanoyl -> H+ + ocdca + Glycerophosphoglycerol  (cytosol)

537. Lysophospholipase L2 (2-acylglycerophosphoglycerol, n-C18:1) (rxn08851), EC 3.1.1.5
   H2O + 2-Acyl-sn-glycero-3-phosphoglycerol octadec-11-enoyl -> H+ + Glycerophosphoglycerol + octadecenoate  (cytosol)

538. Lysyl-tRNA synthetase (rxn08857), EC 6.1.1.6
   ATP + L-Lysine + H+ + tRNA(Lys) -> PPi + AMP + L-Lysine-tRNA (Lys)  (cytosol)

539. murein L,D-carboxypeptidase (murein5px4p) (periplasm) (rxn08926), EC 3.4.17.13
   H2O + two disacharide linked murein units, pentapeptide crosslinked tetrapeptide (A2pm->D-ala) (middle of chain) <-> Ala-Ala + two disacharide linked murein units, tripeptide crosslinked tetrapeptide (A2pm->D-ala) (middle of chain)  (cytosol)

540. murein L,D-carboxypeptidase (murein5p5p) (periplasm) (rxn08928), EC 3.4.17.13
   H2O + two linked disacharide pentapeptide murein units (uncrosslinked, middle of chain) <-> Ala-Ala + two linked disacharide pentapeptide and tripeptide murein units (uncrosslinked, middle of chain)  (cytosol)

541. murein L,D-carboxypeptidase (murein5px3p) (periplasm) (rxn08930), EC 3.4.17.13
   H2O + two disacharide linked murein units, pentapeptide corsslinked tripeptide (A2pm->A2pm) (middle of chain) <-> Ala-Ala + two disacharide linked murein units, tripeptide crosslinked tripeptide (A2pm->A2pm) (middle of chain)  (cytosol)

542. 5'-nucleotidase (dIMP) (rxn09010), EC 3.1.3.5
   H2O + dIMP -> Phosphate + H+ + Deoxyinosine  (cytosol)

543. nucleoside-triphosphatase (dITP) (rxn09011), EC 3.6.1.15
   H2O + dITP -> Phosphate + H+ + dIDP  (cytosol)

544. nucleoside-triphosphatase (XTP) (rxn09012), EC 3.6.1.15
   H2O + XTP -> Phosphate + H+ + XDP  (cytosol)

545. Nucleoside triphosphate tripolyhydrolase (rxn09016), EC 3.1.5.1
   H2O + GTP -> H+ + Guanosine + Triphosphate  (cytosol)

546. phosphoadenylyl-sulfate reductase (glutaredoxin) (rxn09069), EC 1.8.4.8
   3-phosphoadenylylsulfate + glutaredoxin (reduced) -> Adenosine 3-5-bisphosphate + Sulfite + glutaredoxin (oxidized)  (cytosol)

547. Adenosine 3',5'-bisphosphate 3'(2')-phosphohydrolase (rxn00137), EC 3.1.3.7
   H2O + Adenosine 3-5-bisphosphate -> Phosphate + AMP + H+  (cytosol)

548. polyphosphate kinase (rxn09176), EC 2.7.4.1
   ATP + Phosphate + H+ <-> ADP + PPi  (cytosol)

549. UDP-N-acetyl-D-glucosamine pyrophosphohydrolase (periplasm) (rxn09341), EC 3.6.1.45
   H2O + UDP-N-acetylglucosamine -> UMP + N-Acetyl-D-glucosamine1-phosphate  (cytosol)

550. UDPgalactose pyrophosphohydrolase (rxn09348), EC 3.6.1.45
   H2O + UDP-galactose -> UMP + D-Galactose 1-phosphate  (cytosol)

551. UDP-D-glucuronate pyrophosphohydrolase (periplasm) (rxn09355), EC 3.6.1.45
   H2O + UDPglucuronate -> UMP + D-Glucuronate 1-phosphate  (cytosol)

552. L-sorbitol dehydrogenase (L-sorbose-producing) (rxn09395), EC 1.1.1.14
   NADH + H+ + L-Sorbose -> NAD + D-Gulitol  (cytosol)

553. 1,4-alpha-glucan branching enzyme (rxn09399), EC 2.4.1.18
   Amylose <-> Glycogen  (cytosol)

554. cpd00155 phosphorylase (rxn05740), EC 2.4.1.1
   Phosphate + H+ + Glycogen <-> Glucose-1-phosphate + glycogen(n-1)  (cytosol)

555. glycogen phosphorylase (rxn10363), EC 2.4.1.1
   Phosphate + H+ + branching glycogen <-> Glucose-1-phosphate + glycogen(n-1)branch  (cytosol)

556. glycogen synthase (ADPGlc) (rxn08615), EC 2.4.1.21
   ADPglucose + glycogen(n-1) <-> ADP + Glycogen  (cytosol)

557. 1,4-alpha-glucan branching enzyme (glycogen -> bglycogen) (rxn08605), EC 2.4.1.18
   Glycogen <-> branching glycogen  (cytosol)

558. glycogen synthase (UDPGlc) (rxn09398), EC 2.4.1.11
   UDP-glucose + glycogen(n-1) <-> UDP + Glycogen  (cytosol)

559. glutamate-5-semialdehyde dehydrogenase (rxn09412), EC 1.2.1.41
   NADH + L-Glutamyl 5-phosphate <-> NAD + Phosphate + L-Glutamate5-semialdehyde  (cytosol)

560. fatty-acid--CoA ligase (n-C26:0), peroxisomal (rxn09445), EC 6.2.1.3
   ATP + CoA + H+ + hexacosanoate -> PPi + AMP + Hexacosanoyl-CoA  (cytosol)

561. acyl-CoA oxidase (hexacanoyl-CoA), peroxisomal (rxn09474), EC 1.3.3.6
   O2 + Hexacosanoyl-CoA -> H2O2 + trans-Hexacos-2-enoyl-CoA  (cytosol)

562. 3-hydroxyacyl-CoA dehydratase (3-hydroxyhexacosyl-CoA), peroxisomal (rxn09473), EC 4.2.1.17
   H2O + trans-Hexacos-2-enoyl-CoA <-> (S)-3-Hydroxyhexacosyl-CoA  (cytosol)

563. fatty-acid--CoA ligase (n-C24:0), peroxisomal (rxn09446), EC 6.2.1.3
   ATP + CoA + H+ + tetracosanoate -> PPi + AMP + Lignoceroyl-CoA  (cytosol)

564. fatty-acyl-ACP hydrolase (rxn09454), EC 3.1.2.14
   H2O + Octadecynoyl-ACP -> H+ + ACP + octadecynoate  (cytosol)

565. fatty-acid--CoA ligase (octadecynoate) (rxn09447), EC 6.2.1.3
   ATP + CoA + H+ + octadecynoate -> PPi + AMP + Octadecynoyl-CoA  (cytosol)

566. nucleoside-triphosphatase (dGTP) (rxn09516), EC 3.6.1.15
   H2O + dGTP -> Phosphate + H+ + dGDP  (cytosol)

567. biotin synthase (rxn09531), EC 2.8.1.6
   S + Dethiobiotin -> 2 H+ + BIOT  (cytosol)

568. mevalonate kinase (gtp) (rxn09615), EC 2.7.1.36
   GTP + Mevalonic acid -> GDP + 5-phosphomevalonate  (cytosol)

569. 4-amino-5-hydroxymethyl-2-methylpyrimidine synthetase (rxn09633)
   AIR -> Phosphate + Glycolaldehyde + Toxopyrimidine  (cytosol)

570. cytosine 5-methyltransferase (rxn09888), EC 2.1.1.37
   S-Adenosyl-L-methionine + Cytosine -> S-Adenosyl-homocysteine + H+ + 5-Methylcytosine  (cytosol)

571. dihydroxy-acid dehydratase (2,3-dihydroxy-3-methylpentanoate) (rxn09889), EC 4.2.1.9
   2,3-Dihydroxy-3-methylvalerate -> H2O + (R)-2-Oxo-3-methylpentanoate  (cytosol)

572. alpha-amylase (rxn09952), EC 3.2.1.1
   Starch <-> Dextrin  (cytosol)

573. alpha-N-arabinofuranosidase (rxn09988), EC 3.2.1.55
   2 H2O + Arabinan <-> 3 L-Arabinose  (cytosol)

574. Salicin 6-phosphate glucohydrolase (rxn09992), EC 3.2.1.86
   H2O + Salicin-6P -> D-glucose-6-phosphate + Saligenin  (cytosol)

575. xylan 1,4-beta-xylosidase (rxn09995), EC 3.2.1.37
   H2O + 1,4-beta-D-Xylan <-> Xylose  (cytosol)

576. dCMP deaminase (CMP) (rxn10054), EC 3.5.4.12
   H2O + CMP + H+ -> NH3 + UMP  (cytosol)

577. NAD kinase (GTP) (rxn10056), EC 2.7.1.23
   NAD + GTP -> NADP + GDP  (cytosol)

578. NAD kinase (dGTP) (rxn10058), EC 2.7.1.23
   NAD + dGTP -> NADP + dGDP  (cytosol)

579. NAD kinase (dTTP) (rxn10060), EC 2.7.1.23
   NAD + TTP -> NADP + dTDP  (cytosol)

580. cob(I)alamin adenosyltransferase (rxn10091), EC 2.5.1.17
   H2O + ATP + Cbl <-> Phosphate + PPi + Calomide  (cytosol)

581. Phosphatidylglycerol phosphate phosphatase (Ecoli) (rxn10107), EC 3.1.3.27
   H2O + Phosphatidylglycerophosphate -> Phosphate + H+ + Phospatidylglycerol (Ecoli)  (cytosol)

582. CDP-glycerol:poly(glycerophosphate) glycerophosphotransferase (rxn10192), EC 2.7.8.12
   45 CDPglycerol + N-Acetyl-beta-D-mannosaminyl-1,4-N-acetyl-D- glucosaminyldiphosphoundecaprenol -> 45 CMP + Prenol-45n teichoic acid  (cytosol)

583. Poly(glycerol-phosphate) alpha-glucosyltransferase (rxn10193), EC 2.4.1.52
   45 UDP-glucose + Prenol-45n teichoic acid -> 45 UDP + Prenol-45n teichoic acid-glucose substituted  (cytosol)

584. Teichoic acid (unsubstituted) export (rxn10194), EC 3.6.3.40
   Prenol-45n teichoic acid + Peptidoglycan polymer (n-1 subunits) -> Undecaprenylphosphate + glycerol teichoic acid (n=45), linked, unsubstituted  (cytosol)

585. isoheptadecanoyl-phosphatidylserine decarboxylase (rxn10232), EC 4.1.1.65
   CO2 + Diisoheptadecanoylphosphatidylethanolamine -> 2 H+ + Diisoheptadecanoylphosphatidylserine  (cytosol)

586. anteisoheptadecanoyl-phosphatidylserine decarboxylase (rxn10233), EC 4.1.1.65
   CO2 + Dianteisoheptadecanoylphosphatidylethanolamine -> 2 H+ + Dianteisoheptadecanoylphosphatidylserine  (cytosol)

587. isotetradecanoyl-phosphatidylserine decarboxylase (rxn10234), EC 4.1.1.65
   CO2 + Diisotetradecanoylphosphatidylethanolamine -> 2 H+ + Diisotetradecanoylphosphatidylserine  (cytosol)

588. isopentadecanoyl-phosphatidylserine decarboxylase (rxn10235), EC 4.1.1.65
   CO2 + Diisopentadecanoylphosphatidylethanolamine -> 2 H+ + Diisopentadecanoylphosphatidylserine  (cytosol)

589. anteisopentadecanoyl-phosphatidylserine decarboxylase (rxn10236), EC 4.1.1.65
   CO2 + Dianteisopentadecanoylphosphatidylethanolamine -> 2 H+ + Dianteisopentadecanoylphosphatidylserine  (cytosol)

590. isohexadecanoyl-phosphatidylserine decarboxylase (rxn10237), EC 4.1.1.65
   CO2 + Diisohexadecanoylphosphatidylethanolamine -> 2 H+ + Diisohexadecanoylphosphatidylserine  (cytosol)

591. isoheptadecanoyl-Diacylglycerol kinase (rxn10253), EC 2.7.1.107
   ATP + 1,2-Diisoheptadecanoyl-sn-glycerol -> ADP + 1,2-diisoheptadecanoyl-sn-glycerol 3-phosphate  (cytosol)

592. anteisoheptadecanoyl-Diacylglycerol kinase (rxn10254), EC 2.7.1.107
   ATP + 1,2-Dianteisoheptadecanoyl-sn-glycerol -> ADP + 1,2-dianteisoheptadecanoyl-sn-glycerol 3-phosphate  (cytosol)

593. isotetradecanoyl-Diacylglycerol kinase (rxn10255), EC 2.7.1.107
   ATP + 1,2-Diisotetradecanoyl-sn-glycerol -> ADP + 1,2-diisotetradecanoyl-sn-glycerol 3-phosphate  (cytosol)

594. isopentadecanoyl-Diacylglycerol kinase (rxn10256), EC 2.7.1.107
   ATP + 1,2-Diisopentadecanoyl-sn-glycerol -> ADP + 1,2-diisopentadecanoyl-sn-glycerol 3-phosphate  (cytosol)

595. anteisopentadecanoyl-Diacylglycerol kinase (rxn10257), EC 2.7.1.107
   ATP + 1,2-Dianteisopentadecanoyl-sn-glycerol -> ADP + 1,2-dianteisopentadecanoyl-sn-glycerol 3-phosphate  (cytosol)

596. isohexadecanoyl-Diacylglycerol kinase (rxn10258), EC 2.7.1.107
   ATP + 1,2-Diisohexadecanoyl-sn-glycerol -> ADP + 1,2-diisohexadecanoyl-sn-glycerol 3-phosphate  (cytosol)

597. palmitoyl-lipoteichoic acid synthesis (n=24), linked, unsubstituted (rxn10289), EC 2.7.8.12
   24 CDPglycerol + Diglucosyl-1,2 dipalmitoylglycerol -> 24 CMP + Palmitoyllipoteichoic acid (n=24), linked, unsubstituted  (cytosol)

598. palmitoyl-lipoteichoic acid synthesis (n=24), linked, glucose substituted (rxn10298), EC 2.4.1.52
   24 UDP-glucose + Palmitoyllipoteichoic acid (n=24), linked, unsubstituted -> 24 UDP + Palmitoyllipoteichoic acid (n=24), linked, glucose substituted  (cytosol)

599. myristoyl-lipoteichoic acid synthesis (n=24), linked, unsubstituted (rxn10290), EC 2.7.8.12
   24 CDPglycerol + Diglucosyl-1,2 dimyristoylglycerol -> 24 CMP + Myristoyllipoteichoic acid (n=24), linked, unsubstituted  (cytosol)

600. myristoyl-lipoteichoic acid synthesis (n=24), linked, glucose substituted (rxn10299), EC 2.4.1.52
   24 UDP-glucose + Myristoyllipoteichoic acid (n=24), linked, unsubstituted -> 24 UDP + Myristoyllipoteichoic acid (n=24), linked, glucose substituted  (cytosol)

601. stearoyl-lipoteichoic acid synthesis (n=24), linked, unsubstituted (rxn10291), EC 2.7.8.12
   24 CDPglycerol + Diglucosyl-1,2 distearoylglycerol -> 24 CMP + Stearoyllipoteichoic acid (n=24), linked, unsubstituted  (cytosol)

602. stearoyl-lipoteichoic acid synthesis (n=24), linked, glucose substituted (rxn10300), EC 2.4.1.52
   24 UDP-glucose + Stearoyllipoteichoic acid (n=24), linked, unsubstituted -> 24 UDP + Stearoyllipoteichoic acid (n=24), linked, glucose substituted  (cytosol)

603. isoheptadecanoyl-lipoteichoic acid synthesis (n=24), linked, unsubstituted (rxn10292), EC 2.7.8.12
   24 CDPglycerol + Diglucosyl-1,2 diisoheptadecanoylglycerol -> 24 CMP + Isoheptadecanoyllipoteichoic acid (n=24), linked, unsubstituted  (cytosol)

604. isoheptadecanoyl-lipoteichoic acid synthesis (n=24), linked, glucose substituted (rxn10301), EC 2.4.1.52
   24 UDP-glucose + Isoheptadecanoyllipoteichoic acid (n=24), linked, unsubstituted -> 24 UDP + Isoheptadecanoyllipoteichoic acid (n=24), linked, glucose substituted  (cytosol)

605. anteisoheptadecanoyl-lipoteichoic acid synthesis (n=24), linked, unsubstituted (rxn10293), EC 2.7.8.12
   24 CDPglycerol + Diglucosyl-1,2 dianteisoheptadecanoylglycerol -> 24 CMP + Anteisoheptadecanoyllipoteichoic acid (n=24), linked, unsubstituted  (cytosol)

606. anteisoheptadecanoyl-lipoteichoic acid synthesis (n=24), linked, glucose substituted (rxn10302), EC 2.4.1.52
   24 UDP-glucose + Anteisoheptadecanoyllipoteichoic acid (n=24), linked, unsubstituted -> 24 UDP + Anteisoheptadecanoyllipoteichoic acid (n=24), linked, glucose substituted  (cytosol)

607. isotetradecanoyl-lipoteichoic acid synthesis (n=24), linked, unsubstituted (rxn10294), EC 2.7.8.12
   24 CDPglycerol + Diglucosyl-1,2 diisotetradecanoylglycerol -> 24 CMP + Isotetradecanoyllipoteichoic acid (n=24), linked, unsubstituted  (cytosol)

608. isotetradecanoyl-lipoteichoic acid synthesis (n=24), linked, glucose substituted (rxn10303), EC 2.4.1.52
   24 UDP-glucose + Isotetradecanoyllipoteichoic acid (n=24), linked, unsubstituted -> 24 UDP + Isotetradecanoyllipoteichoic acid (n=24), linked, glucose substituted  (cytosol)

609. isopentadecanoyl-lipoteichoic acid synthesis (n=24), linked, unsubstituted (rxn10295), EC 2.7.8.12
   24 CDPglycerol + Diglucosyl-1,2 diisopentadecanoylglycerol -> 24 CMP + Isopentadecanoyllipoteichoic acid (n=24), linked, unsubstituted  (cytosol)

610. isopentadecanoyl-lipoteichoic acid synthesis (n=24), linked, glucose substituted (rxn10304), EC 2.4.1.52
   24 UDP-glucose + Isopentadecanoyllipoteichoic acid (n=24), linked, unsubstituted -> 24 UDP + Isopentadecanoyllipoteichoic acid (n=24), linked, glucose substituted  (cytosol)

611. anteisopentadecanoyl-lipoteichoic acid synthesis (n=24), linked, unsubstituted (rxn10296), EC 2.7.8.12
   24 CDPglycerol + Diglucosyl-1,2 dianteisopentadecanoylglycerol -> 24 CMP + Anteisopentadecanoyllipoteichoic acid (n=24), linked, unsubstituted  (cytosol)

612. anteisopentadecanoyl-lipoteichoic acid synthesis (n=24), linked, glucose substituted (rxn10305), EC 2.4.1.52
   24 UDP-glucose + Anteisopentadecanoyllipoteichoic acid (n=24), linked, unsubstituted -> 24 UDP + Anteisopentadecanoyllipoteichoic acid (n=24), linked, glucose substituted  (cytosol)

613. isohexadecanoyl-lipoteichoic acid synthesis (n=24), linked, unsubstituted (rxn10297), EC 2.7.8.12
   24 CDPglycerol + Diglucosyl-1,2 diisohexadecanoylglycerol -> 24 CMP + Isohexadecanoyllipoteichoic acid (n=24), linked, unsubstituted  (cytosol)

614. isohexadecanoyl-lipoteichoic acid synthesis (n=24), linked, glucose substituted (rxn10306), EC 2.4.1.52
   24 UDP-glucose + Isohexadecanoyllipoteichoic acid (n=24), linked, unsubstituted -> 24 UDP + Isohexadecanoyllipoteichoic acid (n=24), linked, glucose substituted  (cytosol)

615. S-Adenosyl-L-methionine:tRNA (guanine-N1-)-methyltransferase (rxn11548), EC 2.1.1.31
   S-Adenosyl-L-methionine + tRNA guanine -> S-Adenosyl-homocysteine + H+ + tRNA containing N1-methylguanine  (cytosol)

616. S-Adenosyl-L-methionine:tRNA (guanine-N7-)-methyltransferase (rxn11550), EC 2.1.1.33
   S-Adenosyl-L-methionine + tRNA guanine -> S-Adenosyl-homocysteine + tRNA containing N7-methylguanine  (cytosol)

617. S-Adenosyl-L-methionine:tRNA (guanosine-2'-O-)-methyltransferase (rxn11564), EC 2.1.1.34
   S-Adenosyl-L-methionine + tRNA guanine -> S-Adenosyl-homocysteine + H+ + tRNA containing 2'-O-methylguanosine  (cytosol)

618. rxn11599, EC 3.5.2.6
   H2O + Penicillin G -> H+ + Benzylpenicilloic acid  (cytosol)

619. 4-(phosphonooxy)threonine:NAD oxidoreductase (rxn11663), EC 1.1.1.262
   NAD + 4-(Phosphonooxy)-threonine <-> NADH + CO2 + 3-Amino-2-oxopropyl phosphate  (cytosol)

620. ferrochelatase (rxn12218)
   Fe2+ + Protoporphyrin <-> Heme + 2 H+  (cytosol)

621. adenine phosphoribosyltransferase (rxn12778), EC 2.4.2.7
   PPi + AICAR <-> PRPP + C04051  (cytosol)

622. 3-Hydroxybutyryl-CoA-hydratase (rxn13420)
   H2O + Crotonyl-CoA <-> 3-Hydroxybutyryl-CoA  (cytosol)

623. 3-Hydroxybutyryl-CoA-reductase (rxn13421)
   NAD + 3-Hydroxybutyryl-CoA <-> NADH + H+ + Acetoacetyl-CoA  (cytosol)

624. ferredoxin-NADP reductase (rxn13705), EC 1.18.1.2
   NADP + H+ + ferrodoxin (reduced form 4:2) <-> NADPH + ferrodoxin (oxidized form 4:2)  (cytosol)

625. L-Lactate dehydrogenase (menaquinone-7) (rxn13719), EC 1.1.2.3
   L-Lactate + Menaquinone 7 -> Pyruvate + mql7  (cytosol)

626. L-Lactate dehydrogenase (methylmenaquinone-7) (rxn13720), EC 1.1.2.3
   L-Lactate + methylmenaquinone 7 -> Pyruvate + methymenaquinol 7  (cytosol)

627. proline oxidase (rxn13741), EC 1.5.1.2
   L-Proline + Ubiquinone-8 -> H+ + 1-Pyrroline-5-carboxylate + Ubiquinol-8  (cytosol)

628. Spermidine dehydrogenase (rxn13906)
   4-Aminobutanal + 1,3-Propanediamine + FADH2 -> H2O + FAD + Spermidine  (cytosol)

629. Peptidoglycan subunit synthesis (rxn13936)
   2 Undecaprenyl-diphospho-N-acetylmuramoyl--N-acetylglucosamine-L-ala-D-glu-meso-2-6-diaminopimeloyl-D-ala-D-ala -> 2 H+ + 2 Bactoprenyl diphosphate + two linked disacharide pentapeptide murein units (uncrosslinked, middle of chain)  (cytosol)

630. ATP:N-acetyl-D-hexosamine 1-phosphotransferase (rxn14093), EC 2.7.1.162
   ATP + N-Acetyl-D-hexosamine <-> ADP + N-Acetyl-alpha-D-hexosamine 1-phosphate  (cytosol)

631. [enzyme]-S-sulfanylcysteine:tRNA-uridine sulfurtransferase(ATP-hydrolysing) (rxn14132), EC 2.8.1.4
   ATP + tRNA uridine + C15812 <-> PPi + AMP + C15811 + tRNA containing s2U  (cytosol)

632. Nitrite:(acceptor) oxidoreductase (rxn14173), EC 1.7.99.4
   2 H+ + 2 Cytochrome c2+ + Nitrate -> H2O + Nitrite + 2 Cytochrome c3+  (cytosol)

633. 3,4-dihydroxy-L-phenylalanine:oxygen 4,5-oxidoreductase(decyclizing) (rxn14235), EC 1.13.11.-
   O2 + L-Dopa -> 4,5-seco-Dopa  (cytosol)

634. N-acyl-L-homoserine-lactone lactonohydrolase (rxn14399), EC 3.1.1.81
   H2O + N-Acyl-L-homoserine lactone <-> N-Acyl-L-homoserine  (cytosol)

635. ATP:[protein]-L-tyrosine O-phosphotransferase (receptor-type) (rxn06181), EC 2.7.10.1, 2.7.10.2, 2.7.12.1, 2.7.12.2
   ATP + Protein tyrosine -> ADP + Protein tyrosine phosphate  (cytosol)

636. Protein-tyrosine-phosphate phosphohydrolase (rxn06182), EC 3.1.3.48
   H2O + Protein tyrosine phosphate -> Phosphate + H+ + Protein tyrosine  (cytosol)

637. Alditol:NAD+ 1-oxidoreductase (rxn06252), EC 1.1.1.21
   NADH + H+ + Aldose -> NAD + Alditol  (cytosol)

638. Alditol:NADP+ 1-oxidoreductase (rxn06253), EC 1.1.1.21
   NADP + Alditol <-> NADPH + H+ + Aldose  (cytosol)

639. Dolichyl-phosphate-D-mannose:protein O-D-mannosyltransferase (rxn06575), EC 2.4.1.109
   Dolichyl phosphate + O-D-Mannosylprotein -> H+ + Protein + Dolichyl phosphate D-mannose  (cytosol)

640. Dolichyl-phosphate-D-mannose:protein O-D-mannosyltransferase (rxn11590), EC 2.4.1.109
   Protein serine + Dolichyl phosphate D-mannose <-> Dolichyl phosphate + O-D-Mannosylprotein  (cytosol)